# Integrated stress response (ISR) signaling pathway - Blochmannia endosymbiont of Colobopsis nipponica
KEGG pathway bec04156
Organism: Blochmannia endosymbiont of Colobopsis nipponica (Prokaryotes > Bacteria > Enterobacteria > Blochmanniella)
Derived from the reference map by orthology, which does not show that the pathway is active here.
Class: Cellular Processes > Cell growth and death

Genes:
* GN160_00625: tRNA-Met [K14230]
* GN160_01705: tRNA-Met [K14230]
* GN160_01940: tRNA-Ile [K14230]
* dnaK (GN160_01640): molecular chaperone DnaK [K04043]
* groL (GN160_01860): chaperonin GroEL [K04077; EC 5.6.1.7]
